One subsystem of EMBL GEMs Bradyrhizobium oligotrophicum S58, a genome-scale metabolic model of Bradyrhizobium oligotrophicum S58: 11 reactions and 15 genes.
The model file names no subsystems; reactions are grouped by the subsystem or pathway that their identifiers have in BiGG, VMH, KEGG or MetaCyc, so a group may be only a fragment of its pathway.

reaction | equation | compartment | EC | gene rule | PMID
Allantoinase | Allantoin + H2O => Allantoate + H+ | cytosol | 3.5.2.5 | S58_RS03025 [WP_015663766_1] or S58_RS07465 [WP_015664659_1] or S58_RS08675 [WP_015664907_1] or puuE [WP_015669811_1] | -
Cyanate aminohydrolase | Cyanate + 3 H+ + Bicarbonate => 2 CO2 + Ammonium | cytosol | 4.2.1.104 | cynS [WP_015667914_1] | -
GLYCL 2 | CO2 + 5,10-Methylenetetrahydrofolate + NADH + Ammonium => Glycine + NAD+ + 5,6,7,8-Tetrahydrofolate | cytosol | 2.1.2.10 | gcvT [WP_015665831_1] | -
Carboxylic acid dissociation | CO2 + H2O <=> Carbonic acid | cytosol | - | S58_RS01840 [WP_015663522_1] | -
Nitrate reductase (Ubiquinol-8) | Ubiquinol-8 [cytosol] + Nitrate [periplasm] => Ubiquinone-8 [cytosol] + H2O [periplasm] + Nitrite [periplasm] | several | - | napA [WP_015669149_1] and WP_015669150.1 and S58_RS29840 [WP_015669151_1] | -
Nitrate reductase (Menaquinol-8) (periplasm) | Menaquinol 8 [cytosol] + Nitrate [periplasm] => Menaquinone 8 [cytosol] + H2O [periplasm] + Nitrite [periplasm] | several | 1.7.99.4 | napA [WP_015669149_1] and WP_015669150.1 and S58_RS29840 [WP_015669151_1] | -
Nitric oxide dioxygenase | NADH + 2 Nitric oxide + 2 O2 => H+ + NAD+ + 2 Nitrate | cytosol | 1.14.12.17 | S58_RS06980 [WP_015664560_1] | -
Ferredoxin-nitrate reductase | 2 H+ + Nitrate + 2 Reduced ferredoxin => H2O + Nitrite + 2 Oxidized ferredoxin | cytosol | 1.7.7.2 | S58_RS25175 [WP_015668205_1] | -
Ferredoxin-Nitrite Reductase | 8 H+ + Nitrite + 6 Reduced ferredoxin => 2 H2O + Ammonium + 6 Oxidized ferredoxin | cytosol | 1.7.7.1 | S58_RS18785 [WP_015666939_1] | -
Nitric Oxide reductase (cytochrome b) periplasmic | Menaquinol 8 [cytosol] + 2 Nitric oxide [periplasm] => Menaquinone 8 [cytosol] + H2O [periplasm] + Nitrous oxide [periplasm] | several | - | S58_RS28265 [WP_015668834_1] | -
Ureidoglycolate hydrolase | 2 H+ + H2O + (-)-Ureidoglycolate => CO2 + Glyoxylate + 2 Ammonium | cytosol | 3.5.3.19 | S58_RS23350 [WP_015667837_1] | -

Subsystem: Nitrogen metabolism